Selenocysteinyl-tRNA(Sec) biosynthesis in Caulobacter radicis

Class: Aminoacyl-tRNA biosynthesis. Proteins placed by automatic annotation (unreviewed entries).

Sub-pathway: L-seryl-tRNA(Sec) from L-serine and tRNA(Sec)
Step 1 of 1: serine--tRNA ligase (EC 6.1.1.11). Genes: serS (DDF65_11825, A0A2T9JFK0)
  tRNA(Sec) + L-serine + ATP = L-seryl-tRNA(Sec) + AMP + diphosphate + H(+) [RHEA:42580]
  tRNA(Ser) + L-serine + ATP = L-seryl-tRNA(Ser) + AMP + diphosphate + H(+) [RHEA:12292]
